AGORA2 Stenotrophomonas maltophilia ATCC 19867: Tyrosine metabolism
Organism: Stenotrophomonas maltophilia ATCC 19867
10 reactions and 46 genes.

1. 3, 4-Dihydroxyphenylethyleneglycol:NAD+ Oxidoreductase, EC 1.1.1.1
   3,4-Dihydroxymandelaldehyde + H+ + NADH <-> 3,4-Dihydroxyphenylethyleneglycol + NAD+  (cytosol)
   Genes: G370_RS0113610 [WP_026347143.1] or G370_RS0100590 [WP_019658850.1] or G370_RS0106950 [WP_019659940.1] or G370_RS0119540 [WP_019662095.1] or G370_RS0119540 or acuI [WP_019660308.1] or adhP [G370_RS0100405]
   Rhea 31150; KEGG R04880; MetaNetX MNXR94833

2. Arogenate dehydrogenase (NAD+), EC 1.3.1.43
   L-Arogenate + NAD+ <-> CO2 + NADH + L-tyrosine  (cytosol)
   Genes: 1279018.3.903_23.peg
   MetaNetX MNXR7251

3. Tyrosine Transaminase, EC 2.6.1.1, 2.6.1.5, 2.6.1.57, 2.6.1.9
   2-Oxoglutarate + L-tyrosine <-> 3-(4-hydroxyphenyl)pyruvate + L-glutamate  (cytosol)
   Genes: 1279018.3.1073_20.peg or 1279018.3.1695_19.peg or 1279018.3.3727_21.peg or 1279018.3.405_21.peg or 1279018.3.605_21.peg or 1279018.3.608_21.peg
   KEGG R00734; MetaNetX MNXR105000

4. 4-Hydroxyphenylpyruvate:Oxygen Oxidoreductase, EC 1.13.11.27
   3-(4-hydroxyphenyl)pyruvate + O2 -> CO2 + homogentisate  (cytosol)
   Genes: (WP_032955479.1 or hppD [G370_RS0116150]) or (hppD [G370_RS0116150] or WP_032955479.1)
   Rhea 16192; KEGG R02521; MetaNetX MNXR94843

5. Homogentisate:Oxygen 1, 2-Oxidoreductase (Decyclizing), EC 1.13.11.5
   homogentisate + O2 -> 4-maleylacetoacetate + H+  (cytosol)
   Genes: hmgA [WP_019661524.1] or hmgA [G370_RS0116145]
   Rhea 15452; KEGG R02519; MetaNetX MNXR100628

6. 3-Maleylpyruvate cis-trans-isomerase
   Maleylpyruvate <-> 3-Fumarylpyruvate  (cytosol)
   Genes: G370_RS0101850 [WP_019659072.1] or G370_RS0104370 [WP_019659525.1]

7. prephenate dehydrogenase, EC 1.3.1.12
   NAD+ + Prephenate -> 3-(4-hydroxyphenyl)pyruvate + CO2 + NADH  (cytosol)
   Genes: 1279018.3.903_23.peg
   MetaNetX MNXR4402

8. PrephenateNADP+ oxidoreductase(decarboxylating), EC 1.3.1.13
   NADP+ + Prephenate -> 3-(4-hydroxyphenyl)pyruvate + CO2 + NADPH  (cytosol)
   Genes: G370_RS0114555 or G370_RS0114555 [WP_019661250.1]
   MetaNetX MNXR4403

9. ATP:[protein]-L-tyrosine O-phosphotransferase (receptor-type)
   ATP + H+ + Protein tyrosine <-> Protein Tyrosine Phosphate + ADP  (cytosol)
   Genes: G370_RS0119850 [WP_019662146.1] or G370_RS0102510 [WP_019659190.1] or G370_RS0107145 [WP_019659978.1] or G370_RS0113295 [WP_026347134.1] or G370_RS0118815 [WP_019661977.1] or G370_RS0107690 [WP_019660070.1] or G370_RS0118395 [WP_019661902.1] or G370_RS0111605 [WP_019660746.1] or G370_RS0106520 [WP_019659870.1] or phoR [WP_019659537.1] or G370_RS0112140 [WP_019660837.1] or G370_RS0102955 [WP_019659271.1] or G370_RS0102890 [WP_019659261.1] or G370_RS0111130 [WP_019660666.1] or G370_RS0105370 or G370_RS0119365 [WP_026347273.1] or G370_RS0111475 [WP_019660726.1] or G370_RS0107615 [WP_019660057.1] or G370_RS0107610 [WP_019660056.1] or G370_RS0106365 [WP_019659843.1] or G370_RS0106325 [WP_019659838.1] or G370_RS0106395 [WP_019659849.1] or G370_RS0119350 [WP_019662064.1] or G370_RS0112515 [WP_010484138.1] or G370_RS0105170 or G370_RS0101930 [WP_019659085.1]

10. Aldehyde Oxidase Tyrosine Metabolism, EC 1.2.3.1
   2,5-dihydroxybenzoate + Hydrogen peroxide + H+ <-> Gentisate aldehyde + H2O + O2  (cytosol)
   Genes: G370_RS0104025 [WP_019659467.1]

Genes: G370_RS0113610, G370_RS0100590, G370_RS0106950, G370_RS0119540, acuI, adhP, WP_032955479.1, hppD, hmgA, 1279018.3.903_23.peg, G370_RS0101850, G370_RS0104370, G370_RS0114555, G370_RS0119850, G370_RS0102510, G370_RS0107145, G370_RS0113295, G370_RS0118815, G370_RS0107690, G370_RS0118395, G370_RS0111605, G370_RS0106520, phoR, G370_RS0112140, G370_RS0102955, G370_RS0102890, G370_RS0111130, G370_RS0105370, G370_RS0119365, G370_RS0111475, G370_RS0107615, G370_RS0107610, G370_RS0106365, G370_RS0106325, G370_RS0106395, G370_RS0119350, G370_RS0112515, G370_RS0105170, G370_RS0101930, 1279018.3.1073_20.peg, 1279018.3.1695_19.peg, 1279018.3.3727_21.peg, 1279018.3.405_21.peg, 1279018.3.605_21.peg, 1279018.3.608_21.peg, G370_RS0104025